Regulon: PEQU_01196 targets
Species: Phalaenopsis equestris
Database: PlantRegMap

Genes with the motif in their promoter (645):
PEQU_33916 PEQU_22531 PEQU_14339 PEQU_36838 PEQU_13286 PEQU_28420 PEQU_24159 PEQU_11737 PEQU_31514 PEQU_18383 PEQU_41782 PEQU_11934 PEQU_33633 PEQU_19723 PEQU_07176 PEQU_35680 PEQU_31700 PEQU_11801 PEQU_03860 PEQU_39435 PEQU_18891 PEQU_27051 PEQU_07170 PEQU_23347 PEQU_07589
PEQU_11641 PEQU_26172 PEQU_12085 PEQU_07339 PEQU_38413 PEQU_02316 PEQU_13172 PEQU_05897 PEQU_08154 PEQU_12165 PEQU_34403 PEQU_10474 PEQU_12798 PEQU_27002 PEQU_16694 PEQU_20035 PEQU_17200 PEQU_34935 PEQU_10732 PEQU_26429 PEQU_17605 PEQU_15389 PEQU_37872 PEQU_28634 PEQU_01859
PEQU_24161 PEQU_10006 PEQU_17504 PEQU_33276 PEQU_15519 PEQU_04237 PEQU_29164 PEQU_27578 PEQU_32371 PEQU_20658 PEQU_16398 PEQU_12578 PEQU_08162 PEQU_05726 PEQU_08444 PEQU_41860 PEQU_18344 PEQU_00621 PEQU_25019 PEQU_33678 PEQU_11538 PEQU_21347 PEQU_22444 PEQU_29655 PEQU_30957
PEQU_18552 PEQU_12320 PEQU_00067 PEQU_34361 PEQU_17935 PEQU_35425 PEQU_37741 PEQU_02412 PEQU_27205 PEQU_13354 PEQU_18809 PEQU_21088 PEQU_39598 PEQU_12712 PEQU_01920 PEQU_09508 PEQU_18858 PEQU_06958 PEQU_32483 PEQU_07036 PEQU_15646 PEQU_40847 PEQU_10894 PEQU_20583 PEQU_01999
PEQU_20680 PEQU_01161 PEQU_32553 PEQU_06966 PEQU_17207 PEQU_08083 PEQU_28855 PEQU_24767 PEQU_05253 PEQU_12145 PEQU_09331 PEQU_05546 PEQU_07862 PEQU_38364 PEQU_01535 PEQU_14388 PEQU_39593 PEQU_20869 PEQU_18551 PEQU_19727 PEQU_22418 PEQU_07698 PEQU_36121 PEQU_12023 PEQU_18251
PEQU_09725 PEQU_15426 PEQU_06399 PEQU_24810 PEQU_12128 PEQU_05147 PEQU_38752 PEQU_05066 PEQU_00788 PEQU_02005 PEQU_33069 PEQU_30085 PEQU_39765 PEQU_17678 PEQU_31787 PEQU_05510 PEQU_06272 PEQU_06224 PEQU_39859 PEQU_20936 PEQU_39996 PEQU_17175 PEQU_07943 PEQU_42055 PEQU_06203
PEQU_17585 PEQU_39067 PEQU_16210 PEQU_12873 PEQU_03256 PEQU_13823 PEQU_41768 PEQU_03627 PEQU_28061 PEQU_16825 PEQU_02006 PEQU_41713 PEQU_20575 PEQU_27700 PEQU_39075 PEQU_06600 PEQU_38865 PEQU_17348 PEQU_19209 PEQU_08422 PEQU_08110 PEQU_01758 PEQU_25038 PEQU_07831 PEQU_00156
PEQU_11282 PEQU_13171 PEQU_06800 PEQU_15808 PEQU_30952 PEQU_17021 PEQU_21491 PEQU_13826 PEQU_37106 PEQU_03112 PEQU_08360 PEQU_37305 PEQU_39560 PEQU_22282 PEQU_35243 PEQU_01115 PEQU_00040 PEQU_10132 PEQU_35633 PEQU_03946 PEQU_39850 PEQU_28326 PEQU_02662 PEQU_27345 PEQU_33586
PEQU_29105 PEQU_32623 PEQU_06703 PEQU_04490 PEQU_18752 PEQU_19369 PEQU_17950 PEQU_08167 PEQU_21443 PEQU_21171 PEQU_42290 PEQU_09265 PEQU_29286 PEQU_21315 PEQU_35571 PEQU_00345 PEQU_11727 PEQU_42230 PEQU_33404 PEQU_19341 PEQU_17830 PEQU_26791 PEQU_21857 PEQU_17378 PEQU_09196
PEQU_13535 PEQU_20574 PEQU_41059 PEQU_37829 PEQU_34725 PEQU_02263 PEQU_25942 PEQU_11938 PEQU_26384 PEQU_05664 PEQU_05271 PEQU_23183 PEQU_28025 PEQU_35027 PEQU_14166 PEQU_03663 PEQU_25733 PEQU_27911 PEQU_19366 PEQU_03872 PEQU_03671 PEQU_22484 PEQU_24481 PEQU_07830 PEQU_37998
PEQU_31902 PEQU_09258 PEQU_18762 PEQU_19625 PEQU_32227 PEQU_11697 PEQU_41371 PEQU_33093 PEQU_37929 PEQU_13758 PEQU_12547 PEQU_10991 PEQU_00083 PEQU_35194 PEQU_26737 PEQU_00959 PEQU_24355 PEQU_06073 PEQU_13729 PEQU_07813 PEQU_15914 PEQU_32769 PEQU_01613 PEQU_01077 PEQU_33048
PEQU_27140 PEQU_28338 PEQU_10237 PEQU_26417 PEQU_21135 PEQU_21085 PEQU_27349 PEQU_04187 PEQU_11506 PEQU_09994 PEQU_37869 PEQU_31722 PEQU_13419 PEQU_16139 PEQU_16683 PEQU_36493 PEQU_13410 PEQU_13184 PEQU_16388 PEQU_13294 PEQU_31508 PEQU_23627 PEQU_15789 PEQU_39818 PEQU_05465
PEQU_11131 PEQU_25763 PEQU_26620 PEQU_18806 PEQU_20097 PEQU_21505 PEQU_08467 PEQU_17557 PEQU_03653 PEQU_29480 PEQU_20992 PEQU_10723 PEQU_35924 PEQU_19970 PEQU_03525 PEQU_29313 PEQU_15976 PEQU_12137 PEQU_32870 PEQU_10302 PEQU_36269 PEQU_32384 PEQU_39499 PEQU_04002 PEQU_05941
PEQU_05451 PEQU_42107 PEQU_10643 PEQU_18798 PEQU_05559 PEQU_07109 PEQU_09207 PEQU_37061 PEQU_27062 PEQU_02313 PEQU_29756 PEQU_38449 PEQU_09493 PEQU_06017 PEQU_10721 PEQU_04552 PEQU_39912 PEQU_06029 PEQU_02428 PEQU_03401 PEQU_04405 PEQU_40569 PEQU_23279 PEQU_04672 PEQU_03375
PEQU_40099 PEQU_24671 PEQU_28434 PEQU_07578 PEQU_23289 PEQU_11242 PEQU_00699 PEQU_01614 PEQU_01532 PEQU_03437 PEQU_38500 PEQU_30491 PEQU_40075 PEQU_22644 PEQU_40290 PEQU_18209 PEQU_10312 PEQU_19583 PEQU_05688 PEQU_01746 PEQU_03471 PEQU_01670 PEQU_25904 PEQU_14436 PEQU_00612
PEQU_39235 PEQU_37149 PEQU_05121 PEQU_02845 PEQU_13700 PEQU_16078 PEQU_23764 PEQU_14283 PEQU_00121 PEQU_37068 PEQU_00889 PEQU_32105 PEQU_11623 PEQU_30279 PEQU_15195 PEQU_04295 PEQU_10207 PEQU_28305 PEQU_35732 PEQU_03704 PEQU_16832 PEQU_06632 PEQU_12663 PEQU_35059 PEQU_03280
PEQU_01761 PEQU_00771 PEQU_23223 PEQU_00628 PEQU_16503 PEQU_38759 PEQU_26124 PEQU_08022 PEQU_26562 PEQU_27476 PEQU_17026 PEQU_07240 PEQU_40506 PEQU_25056 PEQU_12510 PEQU_08645 PEQU_34017 PEQU_25011 PEQU_01131 PEQU_25325 PEQU_01649 PEQU_25104 PEQU_33860 PEQU_31870 PEQU_10108
PEQU_19249 PEQU_08540 PEQU_05303 PEQU_21350 PEQU_08576 PEQU_21507 PEQU_35942 PEQU_11485 PEQU_00888 PEQU_12886 PEQU_04830 PEQU_08259 PEQU_23359 PEQU_19648 PEQU_11730 PEQU_01954 PEQU_05572 PEQU_01464 PEQU_22593 PEQU_07944 PEQU_06425 PEQU_19573 PEQU_09007 PEQU_10458 PEQU_05300
PEQU_16998 PEQU_25546 PEQU_03107 PEQU_18267 PEQU_33685 PEQU_14894 PEQU_39942 PEQU_19432 PEQU_33670 PEQU_00224 PEQU_15015 PEQU_37254 PEQU_40260 PEQU_09018 PEQU_41110 PEQU_04678 PEQU_10349 PEQU_09896 PEQU_02915 PEQU_17818 PEQU_06191 PEQU_29016 PEQU_07494 PEQU_26769 PEQU_34712
PEQU_22358 PEQU_06378 PEQU_13503 PEQU_23691 PEQU_31729 PEQU_15512 PEQU_01840 PEQU_08158 PEQU_01609 PEQU_03586 PEQU_02198 PEQU_26577 PEQU_03503 PEQU_09155 PEQU_40281 PEQU_35674 PEQU_14950 PEQU_12095 PEQU_09210 PEQU_18643 PEQU_23478 PEQU_31989 PEQU_20953 PEQU_25840 PEQU_31744
PEQU_15691 PEQU_00544 PEQU_08746 PEQU_23155 PEQU_12818 PEQU_09036 PEQU_30301 PEQU_34370 PEQU_14124 PEQU_19871 PEQU_32010 PEQU_00325 PEQU_06097 PEQU_05393 PEQU_19552 PEQU_13059 PEQU_13799 PEQU_10279 PEQU_21387 PEQU_08010 PEQU_23620 PEQU_02258 PEQU_25326 PEQU_34942 PEQU_16180
PEQU_18784 PEQU_31808 PEQU_16286 PEQU_06159 PEQU_30605 PEQU_21655 PEQU_34056 PEQU_00263 PEQU_33088 PEQU_11480 PEQU_02011 PEQU_40608 PEQU_13386 PEQU_41726 PEQU_40951 PEQU_04997 PEQU_14949 PEQU_35327 PEQU_00117 PEQU_07194 PEQU_33375 PEQU_03053 PEQU_13920 PEQU_31140 PEQU_40803
PEQU_08450 PEQU_24097 PEQU_16046 PEQU_01722 PEQU_18929 PEQU_13491 PEQU_32425 PEQU_02550 PEQU_27453 PEQU_01861 PEQU_18419 PEQU_24595 PEQU_33372 PEQU_39138 PEQU_28314 PEQU_41647 PEQU_09729 PEQU_20780 PEQU_35996 PEQU_19319 PEQU_20405 PEQU_07490 PEQU_39472 PEQU_08036 PEQU_04410
PEQU_36427 PEQU_25398 PEQU_22187 PEQU_17560 PEQU_19267 PEQU_18974 PEQU_32677 PEQU_28422 PEQU_13596 PEQU_34801 PEQU_40637 PEQU_37853 PEQU_11594 PEQU_20924 PEQU_32513 PEQU_01007 PEQU_41926 PEQU_29472 PEQU_21399 PEQU_21349 PEQU_36616 PEQU_29271 PEQU_24993 PEQU_04779 PEQU_12416
PEQU_01196 PEQU_30104 PEQU_27859 PEQU_20581 PEQU_19794 PEQU_38567 PEQU_26702 PEQU_27858 PEQU_26659 PEQU_19989 PEQU_04917 PEQU_32761 PEQU_13623 PEQU_10490 PEQU_09512 PEQU_07268 PEQU_01525 PEQU_12244 PEQU_11391 PEQU_38422 PEQU_03139 PEQU_35943 PEQU_18095 PEQU_35280 PEQU_24670
PEQU_14346 PEQU_22333 PEQU_03802 PEQU_02569 PEQU_00507 PEQU_37117 PEQU_19416 PEQU_27939 PEQU_04630 PEQU_25740 PEQU_22080 PEQU_39238 PEQU_06265 PEQU_06139 PEQU_14021 PEQU_00127 PEQU_13986 PEQU_27786 PEQU_11717 PEQU_16543
